Fatty acid biosynthesis in Ellagibacter isourolithinifaciens
Subsystem of 2137581.3 (emmamglass/ProbioticsAndWomensHealth), a genome-scale metabolic model of Ellagibacter isourolithinifaciens. It holds 34 reactions and 14 genes.
The model file names no subsystems; reactions are grouped by the subsystem or pathway that their identifiers have in BiGG, VMH, KEGG or MetaCyc, so a group may be only a fragment of its pathway.
Identifiers like ele:Elen_1989 are KEGG genes, often of other species, which seem to stand in for this genome's matching genes.

reaction | equation | compartment | EC | gene rule | PMID
2enoyl-acp reductase (c4:0) | Butyryl-ACP + NAD ⇌ But-2-enoyl-[acyl-carrier protein] + NADH + 2 H+ | cytosol | 1.3.1.9, 2.3.1.86 | ele:Elen_1989 | -
Crotonoyl-[Acyl-Carrier-Protein] Hydratase | (R)-3-Hydroxybutanoyl-[acyl-carrier protein] ⇌ H2O + But-2-enoyl-[acyl-carrier protein] | cytosol | 4.2.1.58 | ccu:Ccur_11110 | -
C-acyltransferase(decarboxylating, oxoacyl- and enoyl-reducing) | Myristoyl-ACP + NAD ⇌ (2E)-Tetradecenoyl-[acp] + NADH + 2 H+ | cytosol | 1.3.1.9, 2.3.1.86 | ele:Elen_1989 | -
Fatty-Acid Synthase | HMA ⇌ H2O + (2E)-Tetradecenoyl-[acp] | cytosol | 2.3.1.85, 2.3.1.86, 4.2.1.59 | ccu:Ccur_11110 | -
Trans Dodec-2-Enoyl-[Acp] Reductase | Dodecanoyl-ACP + NAD ⇌ (2E)-Dodecenoyl-[acp] + NADH + 2 H+ | cytosol | 1.3.1.9, 2.3.1.86 | ele:Elen_1989 | -
Fatty-Acid Synthase | D-3-Hydroxydodecanoyl-[acp] ⇌ H2O + (2E)-Dodecenoyl-[acp] | cytosol | 2.3.1.85, 2.3.1.86, 4.2.1.58 | ccu:Ccur_11110 | -
2enoyl-acp reductase (c16:0) | hexadecanoyl-acp + NAD ⇌ (2E)-Hexadecenoyl-[acp] + NADH + H+ | cytosol | 1.3.1.9, 2.3.1.86 | ele:Elen_1989 | -
Fatty-Acid Synthase | R-3-hydroxypalmitoyl-acyl-carrierprotein- + 2 H+ ⇌ H2O + (2E)-Hexadecenoyl-[acp] | cytosol | 2.3.1.85, 2.3.1.86, 4.2.1.61 | ccu:Ccur_11110 | -
Trans Oct-2-Enoyl-[Acp] Reductase | Octanoyl-ACP + NAD ⇌ (2E)-Octenoyl-[acp] + NADH + H+ | cytosol | 1.3.1.9, 2.3.1.86 | ele:Elen_1989 | -
Fatty-Acid Synthase | (R)-3-Hydroxyoctanoyl-[acyl-carrier protein] ⇌ H2O + (2E)-Octenoyl-[acp] | cytosol | 2.3.1.85, 2.3.1.86, 4.2.1.58 | ccu:Ccur_11110 | -
2enoyl-acp reductase (c10:0) | Decanoyl-ACP + NAD ⇌ (2E)-Decenoyl-[acp] + NADH + 2 H+ | cytosol | 1.3.1.9, 2.3.1.86 | ele:Elen_1989 | -
Fatty-Acid Synthase | (R)-3-Hydroxydecanoyl-[acyl-carrier protein] ⇌ H2O + H+ + (2E)-Decenoyl-[acp] | cytosol | 2.3.1.85, 2.3.1.86, 4.2.1.58 | ccu:Ccur_11110 | -
Trans Hex-2-Enoyl-[Acp]-Reductase | Hexanoyl-ACP + NAD ⇌ (2E)-Hexenoyl-[acp] + NADH + H+ | cytosol | 1.3.1.9, 2.3.1.86 | ele:Elen_1989 | -
Fatty-Acid Synthase | D-3-Hydroxyhexanoyl-[acp] ⇌ H2O + (2E)-Hexenoyl-[acp] | cytosol | 2.3.1.85, 2.3.1.86, 4.2.1.58 | ccu:Ccur_11110 | -
ACCOACr | ATP + Acetyl-CoA + H2CO3 → Malonyl-CoA + ADP + Phosphate + H+ | cytosol | 6.4.1.2 | cbac:JI75_06970 or eyy:EGYY_05880 or lmir:NCTC12852_02435 or lfr:LC40_0226 or gpa:GPA_25930 | -
FabD | H+ + Malonyl-CoA + ACP ⇌ Malonyl-acyl-carrierprotein- + CoA | cytosol | 2.3.1.39, 2.3.1.85, 2.3.1.86 | eyy:EGYY_19610 or ele:Elen_1988 | -
3-oxo-hexanoyl-[acyl-carrier protein] synthase | Butyryl-ACP + Malonyl-acyl-carrierprotein- ⇌ CO2 + 3-Oxohexanoyl-[acp] + ACP | cytosol | 2.3.1.179, 2.3.1.180, 2.3.1.41 | ele:Elen_1986 | -
3-Hydroxyhexanoyl-[Acyl-Carrier Protein] Reductase | NADP + D-3-Hydroxyhexanoyl-[acp] ⇌ 3-Oxohexanoyl-[acp] + NADPH | cytosol | 1.1.1.100, 2.3.1.85, 2.3.1.86 | eyy:EGYY_19600 | -
3-oxoacyl-[acyl-carrier-protein] synthase | Myristoyl-ACP + Malonyl-acyl-carrierprotein- ⇌ CO2 + 3-oxohexadecanoyl-acp + ACP | cytosol | 2.3.1.179, 2.3.1.180, 2.3.1.41 | ele:Elen_1986 | -
(3R)-3-Hydroxypalmitoyl-[acyl-carrier-protein]:NADP+ oxidoreductase | NADP + 2 H+ + R-3-hydroxypalmitoyl-acyl-carrierprotein- ⇌ 3-oxohexadecanoyl-acp + NADPH | cytosol | 1.1.1.100, 2.3.1.85, 2.3.1.86 | eyy:EGYY_19600 | -
3-oxo-decanoyl-[acyl-carrier protein] synthase | Octanoyl-ACP + Malonyl-acyl-carrierprotein- ⇌ CO2 + 3-oxodecanoyl-acp + ACP | cytosol | 2.3.1.179, 2.3.1.180, 2.3.1.41 | ele:Elen_1986 | -
(3R)-3-Hydroxydecanoyl-[acyl-carrier-protein]:NADP+ oxidoreductase | NADP + (R)-3-Hydroxydecanoyl-[acyl-carrier protein] ⇌ 3-oxodecanoyl-acp + NADPH + H+ | cytosol | 1.1.1.100, 2.3.1.85, 2.3.1.86 | eyy:EGYY_19600 | -
Beta-Ketoacyl-Acp Synthetase | Dodecanoyl-ACP + Malonyl-acyl-carrierprotein- ⇌ CO2 + 3-oxotetradecanoyl-acp + ACP | cytosol | 2.3.1.179, 2.3.1.180, 2.3.1.41 | ele:Elen_1986 | -
3-Oxo-Meristoyl-[Acyl-Carrier Protein] Reductase | NADP + HMA ⇌ 3-oxotetradecanoyl-acp + NADPH | cytosol | 1.1.1.100, 2.3.1.85, 2.3.1.86 | eyy:EGYY_19600 | -
3-oxo-octanoyl-[acyl-carrier protein] synthase | H+ + Hexanoyl-ACP + Malonyl-acyl-carrierprotein- ⇌ CO2 + 3-oxooctanoyl-acp + ACP | cytosol | 2.3.1.179, 2.3.1.180, 2.3.1.41 | ele:Elen_1986 | -
(3R)-3-Hydroxyoctanoyl-[acyl-carrier-protein]:NADP+ oxidoreductase | NADP + (R)-3-Hydroxyoctanoyl-[acyl-carrier protein] ⇌ 3-oxooctanoyl-acp + NADPH + H+ | cytosol | 1.1.1.100, 2.3.1.85, 2.3.1.86 | eyy:EGYY_19600 | -
Acetoacetyl-[Acyl-Carrier Protein] Synthase | Acetyl-ACP + Malonyl-acyl-carrierprotein- ⇌ CO2 + Acetoacetyl-ACP + ACP | cytosol | 2.3.1.179, 2.3.1.180, 2.3.1.41 | ele:Elen_1986 | -
(3R)-3-Hydroxybutanoyl-[acyl-carrier protein]:NADP+ oxidoreductase | NADP + (R)-3-Hydroxybutanoyl-[acyl-carrier protein] ⇌ Acetoacetyl-ACP + NADPH | cytosol | 1.1.1.100, 2.3.1.85, 2.3.1.86 | eyy:EGYY_19600 | -
3-oxo-dodecanoyl-[acyl-carrier protein] synthase | Decanoyl-ACP + Malonyl-acyl-carrierprotein- ⇌ CO2 + 3-oxododecanoyl-acp + ACP | cytosol | 2.3.1.179, 2.3.1.180, 2.3.1.41 | ele:Elen_1986 | -
3-Oxo-Dodecanoyl-[Acyl-Carrier Protein] Reductase | NADP + D-3-Hydroxydodecanoyl-[acp] ⇌ 3-oxododecanoyl-acp + NADPH | cytosol | 1.1.1.100, 2.3.1.85, 2.3.1.86 | eyy:EGYY_19600 | -
3-Oxoacyl-[Acyl-Carrier-Protein] Synthase Homolog | H+ + hexadecanoyl-acp + Malonyl-acyl-carrierprotein- ⇌ 3-Oxostearoyl-[acp] + CO2 + ACP | cytosol | 2.3.1.-, 2.3.1.179, 2.3.1.41 | ele:Elen_1986 | -
Oleoyl-[acyl-carrier-protein] hydrolase | H2O + hexadecanoyl-acp ⇌ Palmitate + ACP | cytosol | 2.3.1.85, 3.1.2.14 | - | -
Acyl-Coenzyme A Ligase | Palmitate + ATP + CoA → Palmitoyl-CoA + PPi + AMP + H+ | cytosol | 6.2.1.3 | bgm:CAL15_20670 or cdy:F3K33_18190 or bli:BL01325 | -
acetyl-CoA:[acyl-carrier-protein] S-acetyltransferase | Acetyl-CoA + ACP ⇌ CoA + Acetyl-ACP | cytosol | 2.3.1.179, 2.3.1.180, 2.3.1.38 | - | -

Genes: ele:Elen_1989, ccu:Ccur_11110, cbac:JI75_06970, eyy:EGYY_05880, lmir:NCTC12852_02435, lfr:LC40_0226, gpa:GPA_25930, eyy:EGYY_19610, ele:Elen_1988, eyy:EGYY_19600, bgm:CAL15_20670, cdy:F3K33_18190, bli:BL01325, ele:Elen_1986